# Tyrosine metabolism - Leptospirillum sp. Group II
KEGG pathway leg00350
Organism: Leptospirillum sp. Group II (Prokaryotes > Bacteria > Nitrospirota > Leptospirillum)
Derived from the reference map by orthology, which does not show that the pathway is active here.
Class: Metabolism > Amino acid metabolism

Reactions:
  L-Tyrosine <=> 3-(4-Hydroxyphenyl)pyruvate. L-Tyrosine + 2-Oxoglutarate <=> 3-(4-Hydroxyphenyl)pyruvate + L-Glutamate (R00734, EC 2.6.1.1, 2.6.1.9). Catalysed by aspartate aminotransferase: ABH19_07135; histidinol-phosphate aminotransferase: ABH19_12220.
  3,4-Dihydroxyphenylethyleneglycol <=> 3,4-Dihydroxymandelaldehyde. 3,4-Dihydroxyphenylethyleneglycol + NAD+ <=> 3,4-Dihydroxymandelaldehyde + NADH + H+ (R04880, EC 1.1.1.1). Catalysed by alcohol dehydrogenase, propanol-preferring: ABH19_02040.
